Organism: Sulfitobacter sediminilitoris. Proteins placed by automatic annotation (unreviewed entries).

Member: phosphogluconate dehydratase (EC 4.2.1.12). Genes: edd (GV827_14680, A0A6P0CGQ1)
  6-phospho-D-gluconate = 2-dehydro-3-deoxy-6-phospho-D-gluconate + H2O [RHEA:17277]

Pathway: Entner-Doudoroff pathway (carbohydrate metabolism) in Sulfitobacter sediminilitoris.
